Tetrahydrofolate interconversion in Marine Group I thaumarchaeote SCGC AAA799-D11

Class: One-carbon metabolism. Proteins placed by automatic annotation (unreviewed entries).

Member: methenyltetrahydrofolate cyclohydrolase (EC 3.5.4.9); methylenetetrahydrofolate dehydrogenase (NADP(+)) (EC 1.5.1.5). Genes: folD (AAA799D11_00941, A0A087RRN8)
  (6R)-5,10-methenyltetrahydrofolate + H2O = (6R)-10-formyltetrahydrofolate + H(+) [RHEA:23700]
  (6R)-5,10-methylene-5,6,7,8-tetrahydrofolate + NADP(+) = (6R)-5,10-methenyltetrahydrofolate + NADPH [RHEA:22812]
Other members. Genes: AAA799D11_01153 (A0A087RQ80)
